Tricarboxylic acid cycle in Sulfurirhabdus autotrophica

Class: Carbohydrate metabolism. Proteins placed by automatic annotation (unreviewed entries).

Sub-pathway: isocitrate from oxaloacetate
Step 1 of 2: citrate synthase (unknown stereospecificity) (EC 2.3.3.16); citrate (Si)-synthase (EC 2.3.3.1). Genes: EDC63_1114 (A0A4R3XZ87)
  oxaloacetate + acetyl-CoA + H2O = citrate + CoA + H(+) [RHEA:16845]
Step 2 of 2: aconitate hydratase (EC 4.2.1.3); 2-methylisocitrate dehydratase (EC 4.2.1.99). Genes: EDC63_1225 (A0A4R3XX54)
  citrate = D-threo-isocitrate [RHEA:10336]
  (2S,3R)-3-hydroxybutane-1,2,3-tricarboxylate = 2-methyl-cis-aconitate + H2O [RHEA:17941]

Sub-pathway: succinate from succinyl-CoA (ligase route)
Step 1 of 1: succinate--CoA ligase (ADP-forming) (EC 6.2.1.5); succinate--CoA ligase (GDP-forming) (EC 6.2.1.4). Genes: sucD (EDC63_101404, A0A4R3YER3), sucC (EDC63_101405, A0A4R3YEW0)
  succinate + ATP + CoA = succinyl-CoA + ADP + phosphate [RHEA:17661]
  GTP + succinate + CoA = succinyl-CoA + GDP + phosphate [RHEA:22120]

Sub-pathway: fumarate from succinate (eukaryal route)
Step 1 of 1: succinate dehydrogenase (EC 1.3.5.1). Genes: EDC63_101178 (A0A4R3YE68)
  a quinone + succinate = fumarate + a quinol [RHEA:40523]

Not placed at a step:
Other members. Genes: EDC63_101177 (A0A4R3YDV4)
